Pathway: Benzoate degradation - Vibrio europaeus
KEGG pathway veu00362
Organism: Vibrio europaeus (Prokaryotes > Bacteria > other Gammaproteobacteria > Vibrio)
Derived from the reference map by orthology, which does not show that the pathway is active here.
Class: Metabolism > Xenobiotics biodegradation and metabolism

## Reactions
- Cyclohexane-1-carboxylate => trans-4-Hydroxycyclohexanecarboxylate. Cyclohexane-1-carboxylate + 2 Reduced ferredoxin + Oxygen + 2 H+ <=> trans-4-Hydroxycyclohexanecarboxylate + 2 Oxidized ferredoxin + H2O (R13327, EC 1.14.15.40). Catalysed by ferredoxin, 2Fe-2S: fdx (IXK98_11525).
- 3-Oxoadipyl-CoA => Succinyl-CoA + Acetyl-CoA. Succinyl-CoA + Acetyl-CoA <=> CoA + 3-Oxoadipyl-CoA (R00829, EC 2.3.1.16). Catalysed by acetyl-CoA acyltransferase: fadA (IXK98_08575), fadI (IXK98_13280).
- 2-Carboxy-2,5-dihydro-5-oxofuran-2-acetate <=> 2-Oxo-2,3-dihydrofuran-5-acetate. 2-Carboxy-2,5-dihydro-5-oxofuran-2-acetate <=> 2-Oxo-2,3-dihydrofuran-5-acetate + CO2 (R03470, EC 4.1.1.44). Catalysed by 4-carboxymuconolactone decarboxylase: IXK98_14955.
- 3-Hydroxypimeloyl-CoA => 3-Oxopimeloyl-CoA. 3-Hydroxypimeloyl-CoA + NAD+ <=> 3-Oxopimeloyl-CoA + NADH + H+ (R05305, EC 1.1.1.35). Catalysed by 3-hydroxyacyl-CoA dehydrogenase / enoyl-CoA hydratase / 3-hydroxybutyryl-CoA epimerase: fadJ (IXK98_13285); 3-hydroxyacyl-CoA dehydrogenase / enoyl-CoA hydratase / 3-hydroxybutyryl-CoA epimerase / enoyl-CoA isomerase: fadB (IXK98_08570).
- 3-Oxopimeloyl-CoA => Glutaryl-CoA. 3-Oxopimeloyl-CoA + CoA <=> Glutaryl-CoA + Acetyl-CoA (R05586, EC 2.3.1.16). Catalysed by acetyl-CoA acyltransferase: fadA, fadI.
- Crotonoyl-CoA => (S)-3-Hydroxybutanoyl-CoA. (S)-3-Hydroxybutanoyl-CoA <=> Crotonoyl-CoA + H2O (R03026, EC 4.2.1.17). Catalysed by 3-hydroxyacyl-CoA dehydrogenase / enoyl-CoA hydratase / 3-hydroxybutyryl-CoA epimerase: fadJ; 3-hydroxyacyl-CoA dehydrogenase / enoyl-CoA hydratase / 3-hydroxybutyryl-CoA epimerase / enoyl-CoA isomerase: fadB.
- Acetoacetyl-CoA => Acetyl-CoA. 2 Acetyl-CoA <=> CoA + Acetoacetyl-CoA (R00238, EC 2.3.1.16, 2.3.1.9). Catalysed by acetyl-CoA C-acetyltransferase: IXK98_02400, IXK98_06915, IXK98_07680; acetyl-CoA acyltransferase: fadA, fadI.
- Glutaconyl-1-CoA => Crotonoyl-CoA. Glutaconyl-1-CoA <=> Crotonoyl-CoA + CO2 (R03028, EC 1.3.8.6, 7.2.4.5). Catalysed by carboxybiotin decarboxylase: IXK98_21875.
